A KEGG organism pathway
Organism: Sporosarcina ureilytica (Prokaryotes > Bacteria > Bacilli > Sporosarcina)
Projected from a reference pathway through KEGG orthologs, so not all of it need apply to this organism.

Reaction sequence 1 (genes listed for only part of it):
Step 1: Palmitoyl-CoA => trans-Hexadec-2-enoyl-CoA. Palmitoyl-CoA + FAD <=> trans-Hexadec-2-enoyl-CoA + FADH2 (R01279, EC 1.3.8.7). Catalysed by acyl-CoA dehydrogenase: BI350_06125, BI350_07135, BI350_07175.
Step 2: trans-Hexadec-2-enoyl-CoA <=> (S)-3-Hydroxyhexadecanoyl-CoA. (S)-3-Hydroxyhexadecanoyl-CoA <=> trans-Hexadec-2-enoyl-CoA + H2O (R04738, EC 4.2.1.17). Catalysed by enoyl-CoA hydratase: BI350_06915.
Step 3: (S)-3-Hydroxyhexadecanoyl-CoA <=> 3-Oxopalmitoyl-CoA. (S)-3-Hydroxyhexadecanoyl-CoA + NAD+ <=> 3-Oxopalmitoyl-CoA + NADH + H+ (R04737, EC 1.1.1.35). Catalysed by 3-hydroxyacyl-CoA dehydrogenase: BI350_04790.
Step 4: 3-Oxopalmitoyl-CoA <=> Tetradecanoyl-CoA + Acetyl-CoA. Tetradecanoyl-CoA + Acetyl-CoA <=> CoA + 3-Oxopalmitoyl-CoA (R03991, EC 2.3.1.16). Catalysed by acetyl-CoA acyltransferase: BI350_04795, BI350_06110.
Step 5: Tetradecanoyl-CoA => trans-Tetradec-2-enoyl-CoA. Tetradecanoyl-CoA + FAD <=> trans-Tetradec-2-enoyl-CoA + FADH2 (R03990, EC 1.3.8.7). Catalysed by acyl-CoA dehydrogenase: BI350_06125, BI350_07135, BI350_07175.
Step 6: trans-Tetradec-2-enoyl-CoA <=> (S)-3-Hydroxytetradecanoyl-CoA. (S)-3-Hydroxytetradecanoyl-CoA <=> trans-Tetradec-2-enoyl-CoA + H2O (R04740, EC 4.2.1.17). Catalysed by enoyl-CoA hydratase: BI350_06915.
Step 7: (S)-3-Hydroxytetradecanoyl-CoA <=> 3-Oxotetradecanoyl-CoA. (S)-3-Hydroxytetradecanoyl-CoA + NAD+ <=> 3-Oxotetradecanoyl-CoA + NADH (R04739, EC 1.1.1.35). Catalysed by 3-hydroxyacyl-CoA dehydrogenase: BI350_04790.
Step 8: 3-Oxotetradecanoyl-CoA <=> Lauroyl-CoA + Acetyl-CoA. Lauroyl-CoA + Acetyl-CoA <=> CoA + 3-Oxotetradecanoyl-CoA (R03858, EC 2.3.1.16). Catalysed by acetyl-CoA acyltransferase: BI350_04795, BI350_06110.
Step 9: Lauroyl-CoA => 2-trans-Dodecenoyl-CoA. Lauroyl-CoA + FAD <=> 2-trans-Dodecenoyl-CoA + FADH2 (R03857, EC 1.3.8.7). Catalysed by acyl-CoA dehydrogenase: BI350_06125, BI350_07135, BI350_07175.
Step 10: 2-trans-Dodecenoyl-CoA <=> (S)-3-Hydroxydodecanoyl-CoA. (S)-3-Hydroxydodecanoyl-CoA <=> 2-trans-Dodecenoyl-CoA + H2O (R04170, EC 4.2.1.17). Catalysed by enoyl-CoA hydratase: BI350_06915.
Step 11: (S)-3-Hydroxydodecanoyl-CoA <=> 3-Oxododecanoyl-CoA. (S)-3-Hydroxydodecanoyl-CoA + NAD+ <=> 3-Oxododecanoyl-CoA + NADH + H+ (R04741, EC 1.1.1.35). Catalysed by 3-hydroxyacyl-CoA dehydrogenase: BI350_04790.
Step 12: 3-Oxododecanoyl-CoA <=> Decanoyl-CoA + Acetyl-CoA. Decanoyl-CoA + Acetyl-CoA <=> CoA + 3-Oxododecanoyl-CoA (R04742, EC 2.3.1.16). Catalysed by acetyl-CoA acyltransferase: BI350_04795, BI350_06110.
Step 13: Decanoyl-CoA => trans-Dec-2-enoyl-CoA. Decanoyl-CoA + FAD <=> trans-Dec-2-enoyl-CoA + FADH2 (R04754, EC 1.3.8.7). Catalysed by acyl-CoA dehydrogenase: BI350_06125, BI350_07135, BI350_07175.
Step 14: trans-Dec-2-enoyl-CoA <=> (S)-Hydroxydecanoyl-CoA. (S)-Hydroxydecanoyl-CoA <=> trans-Dec-2-enoyl-CoA + H2O (R04744, EC 4.2.1.17). Catalysed by enoyl-CoA hydratase: BI350_06915.
Step 15: (S)-Hydroxydecanoyl-CoA <=> 3-Oxodecanoyl-CoA. (S)-Hydroxydecanoyl-CoA + NAD+ <=> 3-Oxodecanoyl-CoA + NADH + H+ (R04743, EC 1.1.1.35). Catalysed by 3-hydroxyacyl-CoA dehydrogenase: BI350_04790.
Step 16: 3-Oxodecanoyl-CoA <=> Octanoyl-CoA + Acetyl-CoA. Octanoyl-CoA + Acetyl-CoA <=> CoA + 3-Oxodecanoyl-CoA (R03778, EC 2.3.1.16). Catalysed by acetyl-CoA acyltransferase: BI350_04795, BI350_06110.
Step 17: Octanoyl-CoA => trans-Oct-2-enoyl-CoA. Octanoyl-CoA + FAD <=> trans-Oct-2-enoyl-CoA + FADH2 (R03777, EC 1.3.8.7). Catalysed by acyl-CoA dehydrogenase: BI350_06125, BI350_07135, BI350_07175.
Step 18: trans-Oct-2-enoyl-CoA <=> (S)-3-Hydroxyoctanoyl-CoA. (S)-3-Hydroxyoctanoyl-CoA <=> trans-Oct-2-enoyl-CoA + H2O (R04746, EC 4.2.1.17). Catalysed by enoyl-CoA hydratase: BI350_06915.
Step 19: (S)-3-Hydroxyoctanoyl-CoA <=> 3-Oxooctanoyl-CoA. (S)-3-Hydroxyoctanoyl-CoA + NAD+ <=> 3-Oxooctanoyl-CoA + NADH + H+ (R04745, EC 1.1.1.35). Catalysed by 3-hydroxyacyl-CoA dehydrogenase: BI350_04790.
Step 20: 3-Oxooctanoyl-CoA <=> Hexanoyl-CoA + Acetyl-CoA. Hexanoyl-CoA + Acetyl-CoA <=> CoA + 3-Oxooctanoyl-CoA (R04747, EC 2.3.1.16). Catalysed by acetyl-CoA acyltransferase: BI350_04795, BI350_06110.
Step 21: Hexanoyl-CoA => trans-Hex-2-enoyl-CoA. Hexanoyl-CoA + FAD <=> trans-Hex-2-enoyl-CoA + FADH2 (R04751, EC 1.3.8.1, 1.3.8.7). Catalysed by butyryl-CoA dehydrogenase: BI350_07825, BI350_15740; acyl-CoA dehydrogenase: BI350_06125, BI350_07135, BI350_07175.
Step 22: trans-Hex-2-enoyl-CoA <=> (S)-Hydroxyhexanoyl-CoA. Reaction R04749. No gene is listed for this step.
Step 23: (S)-Hydroxyhexanoyl-CoA <=> 3-Oxohexanoyl-CoA. (S)-Hydroxyhexanoyl-CoA + NAD+ <=> 3-Oxohexanoyl-CoA + NADH + H+ (R04748, EC 1.1.1.35). Catalysed by 3-hydroxyacyl-CoA dehydrogenase: BI350_04790.
Step 24: 3-Oxohexanoyl-CoA <=> Butanoyl-CoA + Acetyl-CoA. Acetyl-CoA + Butanoyl-CoA <=> CoA + 3-Oxohexanoyl-CoA (R01177, EC 2.3.1.16, 2.3.1.9). Catalysed by acetyl-CoA C-acetyltransferase: BI350_03410, BI350_07195, BI350_07210, BI350_12025, BI350_15755; acetyl-CoA acyltransferase: BI350_04795, BI350_06110.
Step 25: Butanoyl-CoA => Crotonoyl-CoA. Butanoyl-CoA + FAD <=> FADH2 + Crotonoyl-CoA (R01175, EC 1.3.8.1, 1.3.8.7). Catalysed by butyryl-CoA dehydrogenase: BI350_07825, BI350_15740; acyl-CoA dehydrogenase: BI350_06125, BI350_07135, BI350_07175.
Step 26: Crotonoyl-CoA <=> (S)-3-Hydroxybutanoyl-CoA. (S)-3-Hydroxybutanoyl-CoA <=> Crotonoyl-CoA + H2O (R03026, EC 4.2.1.17). Catalysed by enoyl-CoA hydratase: BI350_06915.
Step 27: (S)-3-Hydroxybutanoyl-CoA <=> Acetoacetyl-CoA. (S)-3-Hydroxybutanoyl-CoA + NAD+ <=> Acetoacetyl-CoA + NADH + H+ (R01975, EC 1.1.1.35). Catalysed by 3-hydroxyacyl-CoA dehydrogenase: BI350_04790.
Step 28: Acetoacetyl-CoA <=> Acetyl-CoA. 2 Acetyl-CoA <=> CoA + Acetoacetyl-CoA (R00238, EC 2.3.1.16, 2.3.1.9). Catalysed by acetyl-CoA C-acetyltransferase: BI350_03410, BI350_07195, BI350_07210, BI350_12025, BI350_15755; acetyl-CoA acyltransferase: BI350_04795, BI350_06110.

Further reactions:
Hexadecanoic acid <=> Palmitoyl-CoA. ATP + Hexadecanoic acid + CoA <=> AMP + Palmitoyl-CoA + Diphosphate (R01280, EC 6.2.1.3). Catalysed by long-chain-fatty-acid---CoA ligase: BI350_06100, BI350_06905, BI350_07170, BI350_13940.
Aldehyde <=> Fatty acid. Aldehyde + NAD+ + H2O <=> Fatty acid + NADH + H+ (R00631, EC 1.2.1.3). Catalysed by aldehyde dehydrogenase (NAD+): BI350_08265, BI350_13365, BI350_14150, BI350_14830.

Name of this pathway: Fatty acid degradation - Sporosarcina ureilytica
KEGG pathway surl00071
Class: Metabolism > Lipid metabolism

Modules complete in this genome:
beta-Oxidation, acyl-CoA synthesis (M00086)
beta-Oxidation (M00087)
